A KEGG organism pathway
Organism: Methanospirillum purgamenti (Prokaryotes > Archaea > Methanobacteriota > Methanospirillum)
Projected from a reference pathway through KEGG orthologs, so not all of it need apply to this organism.

Genes
* KHC33_05485: anthranilate synthase component I family protein [K01657; EC 4.1.3.27]
* KHC33_05480: aminodeoxychorismate/anthranilate synthase component II [K01658; EC 4.1.3.27]
* KHC33_03780: ABC transporter substrate-binding protein [K01999]
* KHC33_06945: ABC transporter substrate-binding protein [K01999]
* KHC33_06955: ABC transporter substrate-binding protein [K01999]
* KHC33_07145: ABC transporter substrate-binding protein [K01999]
* KHC33_10545: ABC transporter substrate-binding protein [K01999]
* KHC33_12020: ABC transporter substrate-binding protein [K01999]
* KHC33_00930: AMP-binding protein [K01897; EC 6.2.1.3]
* KHC33_16900: acyl--CoA ligase [K01897; EC 6.2.1.3]
* KHC33_12830: ABC transporter substrate-binding protein [K02035]
* KHC33_13195: ABC transporter substrate-binding protein [K02035]
* KHC33_12835: ABC transporter permease [K02033]
* KHC33_13200: ABC transporter permease [K02033]
* KHC33_12840: ABC transporter permease [K02034]
* KHC33_13205: ABC transporter permease [K02034]
* KHC33_12820: ABC transporter ATP-binding protein [K02031]
* KHC33_13210: ABC transporter ATP-binding protein [K02031]
* KHC33_12825: ABC transporter ATP-binding protein [K02032]
* KHC33_13215: dipeptide/oligopeptide/nickel ABC transporter ATP-binding protein [K02032]
* secY (KHC33_15560): preprotein translocase subunit SecY [K03076]
* ftsY (KHC33_01785): signal recognition particle-docking protein FtsY [K03110]
* KHC33_01780: signal recognition particle protein Srp54 [K03106; EC 3.6.5.4]

The pathway described above: Quorum sensing - Methanospirillum purgamenti
KEGG pathway mrtj02024
Class: Cellular Processes > Cellular community - prokaryotes

Quorum sensing (QS) is a regulatory system that allows bacteria to share information about cell density and adjust gene expression accordingly. All QS bacteria produce and release chemical signal molecules called autoinducers (AIs) that increase in concentration as a function of cell density. The most commonly studied AIs belong to one of the following three categories: acylated homoserine lactones, also referred to as AI-1, used by Gram-negative bacteria; peptide signals, used by Gram-positive bacteria; and AI-2, used by both Gram-negative and Gram-positive bacteria. QS can be divided into at least 4 steps: production of AIs by the bacterial cell; release of AIs, either actively or passively, into the surrounding environment; recognition of AIs by specific receptors; and leading to changes in gene regulation once they exceed a threshold concentration. The processes controlled by QS include virulence, competence, conjugation, antibiotic production, motility, sporulation, and biofilm formation.
